Folate Metabolism in Buchnera aphidicola str Ua Uroleucon ambrosiae
Subsystem of EMBL GEMs Buchnera aphidicola str Ua Uroleucon ambrosiae, a genome-scale metabolic model of Buchnera aphidicola str Ua Uroleucon ambrosiae. It holds 10 reactions and 3 genes.
The model file names no subsystems; reactions are grouped by the subsystem or pathway that their identifiers have in BiGG, VMH, KEGG or MetaCyc, so a group may be only a fragment of its pathway.

- 7,8-Dihydrofolate + NADP+ <-> NADPH + Folate in the cytosol. Dihydrofolate reductase, no gene assigned.
- 2 H+ + 5forthf c -> 5,10-Methenyltetrahydrofolate + Ammonium in the cytosol. Formimidoyltransferase cyclodeaminase reversible (EC 4.3.1.4), no gene assigned.
- H2O + 5,10-Methenyltetrahydrofolate <-> 10-Formyltetrahydrofolate + H+ in the cytosol. Methenyltetrahydrofolate cyclohydrolase (EC 3.5.4.9), encoded by WP_014500162.1.
- 5,10-Methylenetetrahydrofolate + NADP+ <-> 5,10-Methenyltetrahydrofolate + NADPH in the cytosol. Methylenetetrahydrofolate dehydrogenase (NADP) (EC 1.5.1.5), encoded by WP_014500162.1.
- H2O + 5,10-Methenyltetrahydrofolate -> 5-Formyltetrahydrofolate + H+ in the cytosol. Tetrahydrofolate aminomethyltransferase (EC 2.1.2.10), encoded by WP_044035055.1.
- 5-Formyltetrahydrofolate + H+ -> H2O + 5,10-Methenyltetrahydrofolate in the cytosol. Aminomethyltransferase (EC 2.1.2.10), no gene assigned.
- Glycolaldehyde + H2O + NAD+ -> Glycolate + 2 H+ + NADH in the cytosol. Glycolaldehyde dehydrogenase (EC 1.2.1.21), no gene assigned.
- L-Glutamate + 5forthf c <-> H+ + 5,6,7,8-Tetrahydrofolate + N-Formimidoyl-L-glutamate in the cytosol. Formimidoyltransferase cyclodeaminase (EC 4.3.1.4), no gene assigned.
- 2 H+ + 5,10-Methylenetetrahydrofolate + NADH -> 5-Methyltetrahydrofolate + NAD+ in the cytosol. 5,10-methylenetetrahydrofolate reductase (NADH) (EC 1.5.1.20), encoded by WP_014499780.1.
- H+ + 5,10-Methylenetetrahydrofolate + NADH -> 5-Methyltetrahydrofolate + NAD+ in the cytosol. 5,10-methylenetetrahydrofolate reductase (NADH) (EC 1.5.1.20), encoded by WP_014499780.1.